Integrated stress response (ISR) signaling pathway - Bergeyella cardium
KEGG pathway bcad04156
Organism: Bergeyella cardium (Prokaryotes > Bacteria > Bacteroidota > Bergeyella)
Genes are placed on KEGG's reference pathway by orthology. The organism may not use every step.
Class: Cellular Processes > Cell growth and death

Genes
  DBX24_00470: tRNA-Ile [K14230]
  DBX24_02410: tRNA-Met [K14230]
  DBX24_07290: tRNA-Met [K14230]
  DBX24_07295: tRNA-Met [K14230]
  dnaK (DBX24_07745): molecular chaperone DnaK [K04043]
  groL (DBX24_06105): chaperonin GroEL [K04077; EC 5.6.1.7]
